# Nitrogen metabolism - Sulfurospirillum barnesii
KEGG pathway sba00910
Organism: Sulfurospirillum barnesii (Prokaryotes > Bacteria > Campylobacterota > Sulfurospirillum)
Projected from a reference pathway through KEGG orthologs, so not all of it need apply to this organism.
Class: Metabolism > Energy metabolism

Dissimilatory nitrate reduction, nitrate => ammonia (module M00530, complete in this genome)
(1) Nitrate => Nitrite. Nitrite + Acceptor + H2O <=> Nitrate + Reduced acceptor (R00798, EC 1.7.99.-). Catalysed by nitrate reductase (cytochrome): Sulba_0795; nitrate reductase (cytochrome), electron transfer subunit: Sulba_0798. Alternatively: 2 Ferrocytochrome + Nitrate <=> 2 Ferricytochrome + Nitrite + H2O (R03071, EC 1.9.6.1). Catalysed by nitrate reductase (cytochrome): Sulba_0795.
(2) Nitrite => Ammonia. Ammonia + 2 H2O + 6 Ferricytochrome c <=> Nitrite + 6 Ferrocytochrome c + 6 H+ (R05712, EC 1.7.2.2). Catalysed by nitrite reductase (cytochrome c-552): Sulba_0774; cytochrome c nitrite reductase small subunit: Sulba_0773.

Further reactions
Nitrogen => Ammonia. 16 ATP + Nitrogen + 8 Reduced ferredoxin + 8 H+ + 16 H2O <=> 16 Orthophosphate + 16 ADP + 8 Oxidized ferredoxin + 2 Ammonia + Hydrogen (R05185, EC 1.18.6.1). Catalysed by nitrogenase molybdenum-iron protein alpha chain: Sulba_1039; nitrogenase iron protein NifH: Sulba_1037; nitrogenase molybdenum-iron protein beta chain: Sulba_1040.
Ammonia => L-Glutamine. ATP + L-Glutamate + Ammonia <=> ADP + Orthophosphate + L-Glutamine (R00253, EC 6.3.1.2). Catalysed by glutamine synthetase: Sulba_1728.
L-Glutamate <=> Ammonia. L-Glutamate + NADP+ + H2O <=> 2-Oxoglutarate + Ammonia + NADPH + H+ (R00248, EC 1.4.1.13, 1.4.1.4). Catalysed by glutamate dehydrogenase (NADP+): Sulba_2425; glutamate synthase (NADPH) large chain: Sulba_0585; glutamate synthase (NADPH) small chain: Sulba_0586, Sulba_1055, Sulba_1312.
L-Glutamine => L-Glutamate. 2 L-Glutamate + NADP+ <=> L-Glutamine + 2-Oxoglutarate + NADPH + H+ (R00114, EC 1.4.1.13). Catalysed by glutamate synthase (NADPH) large chain: Sulba_0585; glutamate synthase (NADPH) small chain: Sulba_0586, Sulba_1055, Sulba_1312.
CO2 => HCO3-. HCO3- + H+ <=> CO2 + H2O (R10092, EC 4.2.1.1). Catalysed by carbonic anhydrase: Sulba_1554; carbonic anhydrase: Sulba_1671.
Hydroxylamine => Ammonia. Ammonia + NAD+ + H2O <=> Hydroxylamine + NADH + H+ (R00143, EC 1.7.99.1). Catalysed by hydroxylamine reductase: Sulba_0494.
2-Nitropropane => Nitrite. Ethylnitronate + Oxygen + Reduced FMN <=> Acetaldehyde + Nitrite + FMN + H2O (R00025, EC 1.13.12.16). Catalysed by nitronate monooxygenase: Sulba_0704.
Nitrile => Ammonia. Nitrile + 2 H2O <=> Carboxylate + Ammonia (R00540, EC 3.5.5.1). Catalysed by nitrilase: Sulba_0544.

Modules complete in this genome
Dissimilatory nitrate reduction, nitrate => ammonia (M00530)
Nitrogen fixation, nitrogen => ammonia (M00175)
